# RNA biosynthesis > organelle machineries > RNA polymerase activities > plastid-encoded RNA polymerase (PEP) complex > regulatory co-factors > TAC7 component

Organism: Arabidopsis thaliana
Source: MapMan bin assignment (Mercator4 X4, Ensembl Plants 39)

Genes assigned to this bin (1):
- PTAC7 (plastid transcriptionally active7)

Identifier: 15.9.1.2.3.2
Parent bin: RNA biosynthesis > organelle machineries > RNA polymerase activities > plastid-encoded RNA polymerase (PEP) complex > regulatory co-factors
